L-lysine biosynthesis via DAP pathway in Plasmodiophora brassicae

Class: Amino-acid biosynthesis. Proteins placed by automatic annotation (unreviewed entries).

Other members. Genes: PBRA_008691 (A0A0G4J322)
